Lateral root development

Organism: Eucalyptus grandis
Source: Plant Reactome R-EGR-9030693; GO: lateral root development (GO:0048527)

Inferred computationally, by protein orthology, from the curated rice pathway; names of forms and residue numbers follow that pathway's proteins.

Parent pathway: Root structure development
Sub-pathways:
- Lateral root initiation (followed by: Lateral root emergence)
- Lateral root emergence

Genes (sub-pathways included) (5): LOC104414582, LOC104415430, LOC104426620, LOC104426725, LOC104440981